EMBL GEMs Ornithobacterium rhinotracheale DSM 15997: TCA cycle
Organism: Ornithobacterium rhinotracheale DSM 15997
3 reactions and 3 genes.
The model file names no subsystems; reactions are grouped by the subsystem or pathway that their identifiers have in BiGG, VMH, KEGG or MetaCyc, so a group may be only a fragment of its pathway.

1. 2-oxoglutarate synthase (rev), EC 1.2.7.3
   2-Oxoglutarate + CoA + H+ + Oxidized ferredoxin → CO2 + Succinyl-CoA + Reduced ferredoxin  (cytosol)

2. Pyruvate dehydrogenase (dihydrolipoamide dehydrogenase) reversible, EC 1.8.1.4
   NAD+ + Dihydrolipoamide → H+ + NADH + Lipoamide  (cytosol)
   Genes: WP_014790021.1 or lpdA [WP_014790342_1] or lpdA [WP_014791583_1]

3. Oxoglutarate dehydrogenase (lipoamide), EC 1.2.4.2
   2-Oxoglutarate + H+ + Lipoamide ⇌ CO2 + S Succinyldihydrolipoamide  (cytosol)
   Genes: ORNRH_RS06105 [WP_014791014_1]

Genes: ORNRH_RS06105, WP_014790021.1, lpdA